FAD biosynthesis in Oribacterium parvum ACB1

Class: Cofactor biosynthesis. Proteins placed by automatic annotation (unreviewed entries).

Sub-pathway: FAD from FMN
Step 1 of 1: FAD synthase (EC 2.7.7.2); riboflavin kinase (EC 2.7.1.26). Genes: truB (HMPREF9625_00854, G9WNC1)
  FMN + ATP + H(+) = FAD + diphosphate [RHEA:17237]
  riboflavin + ATP = FMN + ADP + H(+) [RHEA:14357]
